Organism: Xenopus tropicalis

Inferred computationally, by protein orthology, from the curated human pathway; names of forms and residue numbers follow that pathway's proteins.

Steps, following the curated links (steps without a link are placed after those that make their inputs):

Step 1. DAG stimulates protein kinase C-delta
Equation: 3 ATP [cytosol] + PRKCD [cytosol] → 3 ADP [cytosol] + p-T507,S645,S664-PRKCD(1-676) (prkcd) [plasma membrane]
Catalyst: PRKCD [cytosol], diacylglycerol-dependent, calcium-independent serine/threonine kinase activity (EC 2.7.11.13)
Activators (+): DAG [plasma membrane]
Where:
  p-T507,S645,S664-PRKCD(1-676) (prkcd): with O-phospho-L-threonine at 507, O-phospho-L-serine at 645, O-phospho-L-serine at 664
  DAG = 1,2-diacyl-sn-glycerol
References, PMID: 11749377, 16678913
Follows, from another pathway: PI(4,5)P2 is hydrolysed to I(1,4,5)P3 and DAG by cytosolic PLC[2] at the plasma membrane; PI(4,5)P2 is hydrolysed to I(1,4,5)P3 and DAG by tethered PLC[1] at the plasma membrane
Next: step 2

Step 2. Hydrolysis of PC to PA by PLD
Equation: H2O [cytosol] + PC [plasma membrane] → PA [plasma membrane] + Cho [cytosol]
Catalyst: PLD [plasma membrane], D-type glycerophospholipase activity (EC 3.1.4.4)
Where:
  PC = 1,2-diacyl-sn-glycero-3-phosphocholine
  PA = phosphatidate(2-)
  Cho = choline
  PLD = any of PLD2, PLD1, PLD3
References, PMID: 9973503, 10224668, 16497229, 15294978
Next: step 3

Step 3. Conversion of PA into DAG by PAP-1
Equation: H2O [cytosol] + PA [plasma membrane] → DAGs [plasma membrane] + Pi [cytosol]
Catalyst: Phosphatidate phosphatase [plasma membrane], phosphatidate phosphatase activity (EC 3.1.3.4)
Where:
  DAGs = diglyceride
  Phosphatidate phosphatase = any of plpp4, plpp5
References, PMID: 17590538, 10224668

Step 4. Production of AA by iPLA2 upon FCGR activation
Equation: PC [endoplasmic reticulum membrane] + H2O [cytosol] → AA [endoplasmic reticulum lumen] + LPC [endoplasmic reticulum membrane]
Catalyst: PLA2G6 [cytosol], hydrolase activity (EC 3)
Where:
  AA = arachidonate
  LPC = 1-O-acyl-sn-glycero-3-phosphocholine(1+)
References, PMID: 8228618, 3346321, 10380910

Genes (7): pla2g6, pld1, pld2, pld3, plpp4, plpp5, prkcd

Name of the pathway: Role of phospholipids in phagocytosis
Reactome R-XTR-2029485

Parent pathway: Fcgamma receptor (FCGR) dependent phagocytosis

References, PMID: 10224668, 20400677